Glycine and Serine Metabolism in Bacillus soli NBRC 102451
Subsystem of EMBL GEMs Bacillus soli NBRC 102451, a genome-scale metabolic model of Bacillus soli NBRC 102451. It holds 9 reactions and 10 genes.
The model file names no subsystems; reactions are grouped by the subsystem or pathway that their identifiers have in BiGG, VMH, KEGG or MetaCyc, so a group may be only a fragment of its pathway.

1. D-serine dehydrogenase (DSERDHr)
   NADP+ + D-Serine <-> 2-Aminomalonate semialdehyde + H+ + NADPH  (cytosol)
   Genes: WP_066070013.1

2. L-serine dehydrogenase (LSERDHr), EC 1.1.1.276
   NADP+ + L-Serine <-> 2-Aminomalonate semialdehyde + H+ + NADPH  (cytosol)
   Genes: WP_066060764.1 or WP_066070013.1

3. Glycine hydroxymethyltransferase, reversible (GHMT2r), EC 2.1.2.1
   L-Serine + 5,6,7,8-Tetrahydrofolate <-> Glycine + H2O + 5,10-Methylenetetrahydrofolate  (cytosol)
   Genes: WP_066072979.1

4. Glycine C-acetyltransferase (GLYAT), EC 2.3.1.37
   Acetyl-CoA + Glycine <-> L-2-Amino-3-oxobutanoate + CoA  (cytosol)
   Genes: WP_066062689.1

5. Glycerate kinase (GLYCK2), EC 2.7.1.31
   ATP + (R)-Glycerate -> D-Glycerate 2-phosphate + ADP + H+  (cytosol)
   Genes: WP_066064327.1

6. Phosphoglycerate dehydrogenase (PGCD), EC 1.1.1.95
   3-Phospho-D-glycerate + NAD+ -> 3-Phosphohydroxypyruvate + H+ + NADH  (cytosol)
   Genes: WP_066067590.1 or WP_066071785.1

7. Phosphoserine transaminase (PSERT), EC 2.6.1.52
   3-Phosphohydroxypyruvate + L-Glutamate -> 2-Oxoglutarate + O-Phospho-L-serine  (cytosol)

8. D-serine deaminase (SERD_D), EC 4.3.1.18
   D-Serine -> Ammonium + Pyruvate  (cytosol)
   Genes: WP_066065159.1

9. L-serine deaminase (SERD_L), EC 4.3.1.19
   L-Serine -> Ammonium + Pyruvate  (cytosol)
   Genes: WP_066068539.1 and WP_066068542.1